Oxidative phosphorylation in Morella rubra

Class: Energy metabolism. Proteins placed by automatic annotation (unreviewed entries).

Member: cytochrome-c oxidase (EC 7.1.1.9). Genes: CJ030_MR8G009969 (A0A6A1UVH5), CJ030_MR1G008479 (A0A6A1WN20)
  4 Fe(II)-[cytochrome c] + O2 + 8 H(+)(in) = 4 Fe(III)-[cytochrome c] + 2 H2O + 4 H(+)(out) [RHEA:11436]
